# Pentose and glucuronate interconversions - Macrobrachium rosenbergii (giant freshwater prawn)
KEGG pathway mrj00040
Organism: Macrobrachium rosenbergii (giant freshwater prawn) (Eukaryotes > Animals > other Arthropods > Crustaceans)
Derived from the reference map by orthology, which does not show that the pathway is active here.
Only part of this genome's gene assignments is listed here.
Class: Metabolism > Carbohydrate metabolism

Glucuronate pathway (uronate pathway) (module M00014, complete in this genome):
Step 1: UDP-glucose <=> UDP-glucuronate. UDP-glucose + H2O + 2 NAD+ <=> UDP-glucuronate + 2 NADH + 2 H+ (R00286, EC 1.1.1.22). Catalysed by UDPglucose 6-dehydrogenase: sgl (136826230).
Step 2: UDP-glucuronate <=> beta-D-Glucuronoside. UDP-glucuronate + ROH <=> UDP + beta-D-Glucuronoside (R01383, EC 2.4.1.17). Catalysed by glucuronosyltransferase: 136826118, 136826119, 136838136.
Step 3: beta-D-Glucuronoside => D-Glucuronate. H2O + beta-D-Glucuronoside <=> D-Glucuronate + Alcohol (R01478, EC 3.2.1.31). Catalysed by beta-glucuronidase: 136825525, 136852937.
Step 4: D-Glucuronate <=> L-Gulonate. L-Gulonate + NADP+ <=> D-Glucuronate + NADPH + H+ (R01481, EC 1.1.1.2). Catalysed by alcohol dehydrogenase (NADP+): 136852399, 136852400, 136852407.
Step 5: L-Gulonate <=> 3-Dehydro-L-gulonate. L-Gulonate + NAD+ <=> 3-Dehydro-L-gulonate + NADH + H+ (R02640, EC 1.1.1.45). Catalysed by L-gulonate 3-dehydrogenase: Had1 (136841717).
Step 6: 3-Dehydro-L-gulonate <=> L-Xylulose. 3-Dehydro-L-gulonate <=> L-Xylulose + CO2 (R01905, EC 4.1.1.34). Catalysed by dehydro-L-gulonate decarboxylase: 136844357.
Step 7: L-Xylulose <=> Xylitol. Xylitol + NADP+ <=> L-Xylulose + NADPH + H+ (R01904, EC 1.1.1.10). Catalysed by L-xylulose reductase: 136835864.
Step 8: Xylitol <=> D-Xylulose. Xylitol + NAD+ <=> D-Xylulose + NADH + H+ (R01896, EC 1.1.1.14). Catalysed by L-iditol 2-dehydrogenase: 136844926, 136844927, 136845072, 136845076.
Step 9: D-Xylulose <=> D-Xylulose 5-phosphate. ATP + D-Xylulose <=> ADP + D-Xylulose 5-phosphate (R01639, EC 2.7.1.17). Catalysed by xylulokinase: 136831553.

Further reactions:
- D-Glucose 1-phosphate => UDP-glucose. UTP + D-Glucose 1-phosphate <=> Diphosphate + UDP-glucose (R00289, EC 2.7.7.9). Catalysed by UTP--glucose-1-phosphate uridylyltransferase: 136843696, 136856645.
- Xylitol <=> D-Xylose. Xylitol + NADP+ <=> D-Xylose + NADPH + H+ (R01431, EC 1.1.1.21). Catalysed by aldehyde reductase: 136838444.
- D-Xylose => D-Xylonolactone. D-Xylose + NADP+ <=> D-Xylonolactone + NADPH + H+ (R01430, EC 1.1.1.179). Catalysed by dihydrodiol dehydrogenase / D-xylose 1-dehydrogenase (NADP): 136845997, 136847349.
- D-Xylose <=> D-Xylulose (R01432, EC 5.3.1.5). Catalysed by xylose isomerase: 136832651, 136840025, 136840032, 136851389.
- D-Ribulose 5-phosphate <=> D-Xylulose 5-phosphate (R01529, EC 5.1.3.1). Catalysed by ribulose-phosphate 3-epimerase: Rpe (136840152).
- D-Ribulose <=> D-Ribulose 5-phosphate. ATP + D-Ribulose <=> ADP + D-Ribulose 5-phosphate (R01526, EC 2.7.1.47). Catalysed by D-ribulokinase: 136837398.
- L-Arabitol <=> L-Arabinose. L-Arabitol + NAD+ <=> L-Arabinose + NADH + H+ (R01758, EC 1.1.1.21). Catalysed by aldehyde reductase: 136838444.
- L-Arabitol <=> L-Arabinose. L-Arabitol + NADP+ <=> L-Arabinose + NADPH + H+ (R01759, EC 1.1.1.21). Catalysed by aldehyde reductase: 136838444.
- D-Ribitol 5-phosphate <=> CDP-ribitol. CTP + D-Ribitol 5-phosphate <=> Diphosphate + CDP-ribitol (R02921, EC 2.7.7.40). Catalysed by D-ribitol-5-phosphate cytidylyltransferase: 136854618.

Modules complete in this genome:
- Glucuronate pathway (uronate pathway) (M00014)
